Organism: Calamus simplicifolius
Source: MapMan bin assignment (PLAZA 5.0)

Subgroup 1 (6):
CALSI_Maker00000209, CALSI_Maker00028621, CALSI_Maker00035791, CALSI_Maker00043982, CALSI_Maker00047007, CALSI_Maker00048416

Subgroup 2 (18):
CALSI_Maker00002396, CALSI_Maker00005568, CALSI_Maker00005927, CALSI_Maker00010953, CALSI_Maker00012264, CALSI_Maker00012950, CALSI_Maker00017740, CALSI_Maker00018647, CALSI_Maker00029046, CALSI_Maker00030043, CALSI_Maker00033262, CALSI_Maker00033334, CALSI_Maker00035753, CALSI_Maker00038986, CALSI_Maker00042319, CALSI_Maker00042609, CALSI_Maker00042716, CALSI_Maker00045838

GATA trancription families (40):
CALSI_Maker00000194, CALSI_Maker00000549, CALSI_Maker00001354, CALSI_Maker00002399, CALSI_Maker00003215, CALSI_Maker00006099, CALSI_Maker00008733, CALSI_Maker00008858, CALSI_Maker00010599, CALSI_Maker00011413, CALSI_Maker00012686, CALSI_Maker00013034, CALSI_Maker00015254, CALSI_Maker00016756, CALSI_Maker00016781, CALSI_Maker00016878, CALSI_Maker00019331, CALSI_Maker00021752, CALSI_Maker00026924, CALSI_Maker00027050, CALSI_Maker00028600, CALSI_Maker00029894, CALSI_Maker00033078, CALSI_Maker00033216, CALSI_Maker00034495,
CALSI_Maker00037680, CALSI_Maker00038213, CALSI_Maker00039995, CALSI_Maker00041489, CALSI_Maker00041510, CALSI_Maker00043990, CALSI_Maker00045052, CALSI_Maker00045130, CALSI_Maker00048350, CALSI_Maker00048646, CALSI_Maker00049340, CALSI_Maker00049623, CALSI_Maker00049967, CALSI_Maker00050021, CALSI_Maker00050982

Subgroup 4 (8):
CALSI_Maker00000205, CALSI_Maker00035656, CALSI_Maker00011814, CALSI_Maker00033829, CALSI_Maker00032593, CALSI_Maker00050694, CALSI_Maker00041940, CALSI_Maker00016262

Subgroup 5 (45):
CALSI_Maker00032387, CALSI_Maker00035900, CALSI_Maker00039584, CALSI_Maker00016616, CALSI_Maker00040651, CALSI_Maker00000728, CALSI_Maker00011292, CALSI_Maker00020140, CALSI_Maker00001559, CALSI_Maker00014859, CALSI_Maker00035866, CALSI_Maker00040138, CALSI_Maker00040080, CALSI_Maker00044555, CALSI_Maker00022498, CALSI_Maker00006965, CALSI_Maker00030735, CALSI_Maker00040137, CALSI_Maker00042618, CALSI_Maker00035871, CALSI_Maker00039078, CALSI_Maker00018471, CALSI_Maker00011660, CALSI_Maker00046029, CALSI_Maker00021389,
CALSI_Maker00015339, CALSI_Maker00042308, CALSI_Maker00007640, CALSI_Maker00005618, CALSI_Maker00038683, CALSI_Maker00039451, CALSI_Maker00007379, CALSI_Maker00017170, CALSI_Maker00002959, CALSI_Maker00028511, CALSI_Maker00003094, CALSI_Maker00019041, CALSI_Maker00005450, CALSI_Maker00023369, CALSI_Maker00029214, CALSI_Maker00002400, CALSI_Maker00044097, CALSI_Maker00025330, CALSI_Maker00045467, CALSI_Maker00008913

MapMan bin: RNA biosynthesis > transcriptional regulation > C2C2 transcription factor superfamily
Identifier: 15.5.1
Parent bin: RNA biosynthesis > transcriptional regulation
Child terms with annotated genes: RNA biosynthesis > transcriptional regulation > C2C2 transcription factor superfamily > transcription factor (BBX-DBB) (6); RNA biosynthesis > transcriptional regulation > C2C2 transcription factor superfamily > transcription factor (BBX-CO) (18); RNA biosynthesis > transcriptional regulation > C2C2 transcription factor superfamily > GATA trancription factor families (40); RNA biosynthesis > transcriptional regulation > C2C2 transcription factor superfamily > transcription factor (YABBY) (8); RNA biosynthesis > transcriptional regulation > C2C2 transcription factor superfamily > transcription factor (DOF) (45)
